Organism: Mus musculus

Inferred computationally, by protein orthology, from the curated human pathway; names of forms and residue numbers follow that pathway's proteins.

Steps in order:

Reaction 1: PKA phosphorylates GLI3
6 ATP [cytosol] + GLI3:SUFU [ciliary base] → p6S-GLI3:SUFU [ciliary base] + 6 ADP [cytosol]
Catalyst: PKA catalytic subunit [ciliary base], cAMP-dependent protein kinase activity (EC 2.7.11.11)
Where:
  GLI3:SUFU = complex of GLI3, SUFU
  p6S-GLI3:SUFU = complex of phospho-Gli3 {O-phospho-L-serine at 849, O-phospho-L-serine at 865, O-phospho-L-serine at 877, O-phospho-L-serine at 907, O-phospho-L-serine at 980, O-phospho-L-serine at 1006}, SUFU
  PKA catalytic subunit = any of PRKACA, PRKACB
PMID: 17283082, 16705181, 16371461, 16611981, 20154143
Follows, from another pathway: The intraflagellar transport A (IFT-A) complex is required for the transit of GLI:SUFU complexes to the ciliary base; cAMP dissociates PKA, promoting GLI processing
Followed by: step 2

Reaction 2: CK1 phosphorylates p-GLI3
p6S-GLI3:SUFU [ciliary base] + 4 ATP [cytosol] → p10S-GLI3:SUFU [ciliary base] + 4 ADP [cytosol]
Catalyst: Csnk1a1 [cytosol], protein serine/threonine kinase activity (EC 2.7.11.-)
Where:
  p10S-GLI3:SUFU = complex of phospho-Gli3 {O-phospho-L-serine at 849, O-phospho-L-serine at 865, O-phospho-L-serine at 877, O-phospho-L-serine at 907, O-phospho-L-serine at 980, O-phospho-L-serine at 1006, 4 x O-phospho-L-serine}, SUFU
PMID: 16705181, 16371461, 20154143, 21921029
Followed by: step 3

Reaction 3: GSK3 phosphorylates p-GLI3
p10S-GLI3:SUFU [ciliary base] + 3 ATP [cytosol] → p13S-GLI3:SUFU [ciliary base] + 3 ADP [cytosol]
Catalyst: GSK3B [cytosol], protein serine/threonine kinase activity (EC 2.7.11.-)
Where:
  p13S-GLI3:SUFU = complex of phospho-Gli3 {O-phospho-L-serine at 849, O-phospho-L-serine at 865, O-phospho-L-serine at 877, O-phospho-L-serine at 907, O-phospho-L-serine at 980, O-phospho-L-serine at 1006, 7 x O-phospho-L-serine}, SUFU
PMID: 16705181, 16371461
Followed by: step 4

Reaction 4: SCF(beta-TrCP) ubiquitinates p-GLI3
p13S-GLI3:SUFU [ciliary base] + ubiquitin [cytosol] → 4xub-p13S-Gli3:SUFU [ciliary base]
Catalyst: BTRC:CUL1:RBX1:SKP1 [cytosol], ubiquitin-protein transferase activity (EC 6.3.2.19)
Where:
  ubiquitin = any of Ubiquitin (Uba52), Ubiquitin (Ubb 1), Ubiquitin (Pps27a) (Rps27a), Rps27a(77-152), Ubiquitin (Ubc 1), Ubiquitin (Ubc 2), Ubiquitin (Ubc 3), Ubiquitin related 1 (Ubc r1), Ubiquitin (Ubc 4), Ubiquitin (Ubc 5), Ubiquitin (Ubc 6), Ubiquitin (Ubc 7), Ubiquitin (Ubc 8)
  4xub-p13S-Gli3:SUFU = complex of phospho-Gli3 {O-phospho-L-serine at 849, O-phospho-L-serine at 865, O-phospho-L-serine at 877, O-phospho-L-serine at 907, O-phospho-L-serine at 980, O-phospho-L-serine at 1006, 7 x O-phospho-L-serine, ubiquitinylated lysine at 773, ubiquitinylated lysine at 779, ubiquitinylated lysine at 784, ubiquitinylated lysine at 800}, SUFU
  BTRC:CUL1:RBX1:SKP1 = complex of SKP1, RBX1, Cul1, Ghost homologue of BTRC
PMID: 16705181, 16371461
Followed by: step 5

Reaction 5: GLI3 is partially degraded by the proteasome to yield the GLI3 repressor
4xub-p13S-Gli3:SUFU [ciliary base] → Sufu [cytosol] + Gli3 [cytosol]
Catalyst: 26S proteasome [cytosol], endopeptidase activity
Where:
  26S proteasome = complex of 19S regulatory particle, 20S core particle
  19S regulatory particle = complex of 19S RP base, 19S RP lid
  19S RP base = complex of Adrm1, PSMC2:PSMC1:PSMD2, Psmd1, Psmc4:Psmc5, PSMC3:PSMC6
  PSMC2:PSMC1:PSMD2 = complex of Psmd2, PSMC2:PSMC1
  PSMC2:PSMC1 = complex of Psmc1, PSMC2
  Psmc4:Psmc5 = complex of Psmc4, Psmc5
  PSMC3:PSMC6 = complex of PSMC3, Psmc6
  19S RP lid = complex of PSMD8, 19S RP lid particle 2
  19S RP lid particle 2 = complex of 19S RP Lid Module 1, 19S RP lid particle 3
  19S RP Lid Module 1 = complex of PSMD7:PSMD12:PSMD13:PSMD14, Psmd11
  PSMD7:PSMD12:PSMD13:PSMD14 = complex of Psmd14, Psmd12, Psmd13, PSMD7
  19S RP lid particle 3 = complex of PSMD3, Ghost homologue of SEM1, Psmd6
  20S core particle = complex of 2 20S CP outer ring, 2 20S CP inner ring
  20S CP outer ring = complex of Psma3, Psma2, Psma1, Psma6, Psma4, Psma5, PSMA7
  20S CP inner ring = complex of PSMB1, Psmb4, PSMB5, Psmb7, PSMB6, Psmb2, Psmb3
PMID: 17283082, 16705181, 16371461, 21921029, 10693759
Leads on, in another pathway, to: GLI3R translocates to the nucleus

Genes (44): Adrm1, Csnk1a1, Cul1, Gli3, Gsk3b, Prkaca, Prkacb, Psma1, Psma2, Psma3, Psma4, Psma5, Psma6, Psma7, Psmb1, Psmb2, Psmb3, Psmb4, Psmb5, Psmb6, Psmb7, Psmc1, Psmc2, Psmc3, Psmc4, Psmc5, Psmc6, Psmd1, Psmd11, Psmd12, Psmd13, Psmd14, Psmd2, Psmd3, Psmd6, Psmd7, Psmd8, Rbx1, Rps27a, Skp1, Sufu, Uba52, Ubb, Ubc

Name of the pathway: GLI3 is processed to GLI3R by the proteasome
Reactome R-MMU-5610785

Parent pathway: Hedgehog 'off' state

PMID: 17283082, 16705181, 16371461, 20154143, 21921029, 10693759